Regulon: L484_022345 targets
Species: Morus notabilis
Database: PlantRegMap
Method: promoter motif matches that lie in conserved elements or pass the FunTFBS conservation filter

Targets with a functional binding site (FunTFBS) (6):
L484_007187, L484_007188, L484_018596, L484_019670, L484_020739, L484_024017

Targets with a motif in a conserved element (42):
hypothetical, L484_001081, L484_001202, L484_001843, L484_001997, L484_002505, L484_002936, L484_003647, L484_005274, L484_005973, L484_007311, L484_007440, L484_007478, L484_008518, L484_009477, L484_009535, L484_009900, L484_010297, L484_010912, L484_012942, L484_014335, L484_015075, L484_015540, L484_015776, L484_016182,
L484_016233, L484_017433, L484_017551, L484_017692, L484_018150, L484_019942, L484_020276, L484_020357, L484_021500, L484_021523, L484_022195, L484_023360, L484_023641, L484_024574, L484_025849, L484_026675, L484_027321
